Chorismate biosynthesis

Organism: Oryza glumaepatula
Source: Plant Reactome R-OGU-1119430; GO: chorismate biosynthetic process (GO:0009423)

Inferred computationally, by protein orthology, from the curated rice pathway; names of forms and residue numbers follow that pathway's proteins.

Parent pathway: Amino acid biosynthesis

Steps in order:

(1) shikimate-kinase
Inputs: SKM + ATP
Outputs: SKMP + ADP
Location: plastid stroma
Catalysed by: Shikimate kinase, shikimate kinase activity (EC 2.7.1.71)
Where:
  SKM = shikimic acid
  SKMP = 3-phosphoshikimic acid
  Shikimate kinase = any of OGLUM04G26870, OGLUM02G28920, OGLUM02G33160, OGLUM10G18940, OGLUM06G08510, OGLUM10G19720
Leads to: step 2

(2) 3-phosphoshikimate 1-carboxyvinyltransferase
Inputs: SKMP + PEP
Outputs: 5-enolpyruvyl-shikimate-3-phosphate + Pi
Location: plastid stroma
Catalysed by: OGLUM06G02150, 3-phosphoshikimate 1-carboxyvinyltransferase activity (EC 2.5.1.19)
Where:
  PEP = phosphonatoenolpyruvate
  5-enolpyruvyl-shikimate-3-phosphate = 5-O-(1-carboxyvinyl)-3-phosphoshikimic acid
Leads to: step 3

(3) Chorismate synthase
Inputs: 5-enolpyruvyl-shikimate-3-phosphate + Pi
Outputs: CRSM
Location: plastid stroma
Catalysed by: OGLUM03G10890, chorismate synthase activity (EC 4.2.3.5)
Where:
  CRSM = chorismic acid

(4) 2-dehydro-3-deoxyphosphoheptonate aldolase
Inputs: D-erythrose-4-phosphate + H2O + PEP
Outputs: 3-deoxy-D-arabino-heptulosonate-7-phosphate + Pi
Location: plastid stroma
Catalysed by: 3-deoxy-7-phosphoheptulonate synthase, 3-deoxy-7-phosphoheptulonate synthase activity (EC 2.5.1.54)
Where:
  3-deoxy-D-arabino-heptulosonate-7-phosphate = 7-phospho-2-dehydro-3-deoxy-D-arabino-heptonic acid
  3-deoxy-7-phosphoheptulonate synthase = any of OGLUM03G20610, OGLUM10G18880, OGLUM08G19480, OGLUM07G22570
Leads to: step 5

(5) 3-dehydroquinate synthase
Inputs: 3-deoxy-D-arabino-heptulosonate-7-phosphate
Outputs: 3DHQ + Pi
Location: plastid stroma
Catalysed by: OGLUM09G18540, 3-dehydroquinate synthase activity (EC 4.2.3.4)
Where:
  3DHQ = 3-dehydroquinate

Members (13): OGLUM02G28920, OGLUM02G33160, OGLUM03G10890, OGLUM03G20610, OGLUM04G26870, OGLUM06G02150, OGLUM06G08510, OGLUM07G22570, OGLUM08G19480, OGLUM09G18540, OGLUM10G18880, OGLUM10G18940, OGLUM10G19720